Organism: Hordeum vulgare
Source: MapMan bin assignment (PLAZA 5.0)

Clathrin coated (CCV) machinery (46):
Horvu_MOREX_1H01G344500, Horvu_MOREX_1H01G362100, Horvu_MOREX_1H01G415900, Horvu_MOREX_1H01G505900, Horvu_MOREX_1H01G510300, Horvu_MOREX_1H01G594100, Horvu_MOREX_2H01G013900, Horvu_MOREX_2H01G074200, Horvu_MOREX_2H01G201900, Horvu_MOREX_2H01G660200, Horvu_MOREX_2H01G739600, Horvu_MOREX_3H01G203500, Horvu_MOREX_3H01G330800, Horvu_MOREX_3H01G334100, Horvu_MOREX_3H01G346900, Horvu_MOREX_3H01G383900, Horvu_MOREX_3H01G392200, Horvu_MOREX_3H01G581100, Horvu_MOREX_3H01G711900, Horvu_MOREX_4H01G128500, Horvu_MOREX_4H01G165400, Horvu_MOREX_4H01G208000, Horvu_MOREX_4H01G253600, Horvu_MOREX_4H01G328000, Horvu_MOREX_4H01G335800,
Horvu_MOREX_4H01G368700, Horvu_MOREX_4H01G404400, Horvu_MOREX_4H01G486100, Horvu_MOREX_4H01G541400, Horvu_MOREX_5H01G151100, Horvu_MOREX_5H01G166200, Horvu_MOREX_5H01G191200, Horvu_MOREX_5H01G262900, Horvu_MOREX_5H01G603500, Horvu_MOREX_5H01G743900, Horvu_MOREX_6H01G133900, Horvu_MOREX_6H01G204900, Horvu_MOREX_6H01G402700, Horvu_MOREX_6H01G479100, Horvu_MOREX_6H01G557300, Horvu_MOREX_6H01G603000, Horvu_MOREX_7H01G143200, Horvu_MOREX_7H01G230600, Horvu_MOREX_7H01G657000, Horvu_MOREX_7H01G724700, Horvu_MOREX_7H01G736500

Coat protein recruiting (31):
Horvu_MOREX_1H01G318000, Horvu_MOREX_1H01G324800, Horvu_MOREX_1H01G362900, Horvu_MOREX_1H01G439100, Horvu_MOREX_2H01G268300, Horvu_MOREX_2H01G269900, Horvu_MOREX_2H01G341400, Horvu_MOREX_3H01G109800, Horvu_MOREX_3H01G405000, Horvu_MOREX_3H01G485100, Horvu_MOREX_3H01G485800, Horvu_MOREX_3H01G660700, Horvu_MOREX_4H01G018600, Horvu_MOREX_4H01G228300, Horvu_MOREX_4H01G277800, Horvu_MOREX_4H01G324400, Horvu_MOREX_4H01G353300, Horvu_MOREX_5H01G247400, Horvu_MOREX_5H01G454000, Horvu_MOREX_5H01G529600, Horvu_MOREX_5H01G660500, Horvu_MOREX_5H01G740000, Horvu_MOREX_6H01G104300, Horvu_MOREX_6H01G218600, Horvu_MOREX_6H01G226300,
Horvu_MOREX_6H01G350100, Horvu_MOREX_6H01G409800, Horvu_MOREX_6H01G441000, Horvu_MOREX_7H01G334100, Horvu_MOREX_7H01G367400, Horvu_MOREX_7H01G553700

Vacuolar protein sorting (13):
Horvu_MOREX_1H01G528900, Horvu_MOREX_2H01G793500, Horvu_MOREX_7H01G445800, Horvu_MOREX_7H01G652100, Horvu_MOREX_2H01G067300, Horvu_MOREX_4H01G269100, Horvu_MOREX_1H01G215800, Horvu_MOREX_2H01G116500, Horvu_MOREX_4H01G153800, Horvu_MOREX_1H01G481200, Horvu_MOREX_5H01G254100, Horvu_MOREX_2H01G610500, Horvu_MOREX_3H01G508900

Tethering (117):
Horvu_MOREX_3H01G570000, Horvu_MOREX_5H01G296500, Horvu_MOREX_2H01G413800, Horvu_MOREX_1H01G281600, Horvu_MOREX_2H01G523800, Horvu_MOREX_2H01G463200, Horvu_MOREX_4H01G050000, Horvu_MOREX_7H01G308400, Horvu_MOREX_2H01G700300, Horvu_MOREX_5H01G556200, Horvu_MOREX_3H01G544600, Horvu_MOREX_3H01G095100, Horvu_MOREX_1H01G408300, Horvu_MOREX_2H01G357700, Horvu_MOREX_6H01G422600, Horvu_MOREX_4H01G029600, Horvu_MOREX_4H01G413800, Horvu_MOREX_3H01G360300, Horvu_MOREX_1H01G457500, Horvu_MOREX_5H01G756900, Horvu_MOREX_6H01G304700, Horvu_MOREX_3H01G547800, Horvu_MOREX_3H01G062400, Horvu_MOREX_5H01G157700, Horvu_MOREX_1H01G567900,
Horvu_MOREX_5H01G716100, Horvu_MOREX_5H01G497700, Horvu_MOREX_5H01G478000, Horvu_MOREX_5H01G015700, Horvu_MOREX_1H01G466500, Horvu_MOREX_4H01G414900, Horvu_MOREX_5H01G260500, Horvu_MOREX_5H01G462900, Horvu_MOREX_7H01G519400, Horvu_MOREX_1H01G450100, Horvu_MOREX_6H01G430100, Horvu_MOREX_6H01G564100, Horvu_MOREX_1H01G195300, Horvu_MOREX_3H01G248000, Horvu_MOREX_2H01G797200, Horvu_MOREX_4H01G339600, Horvu_MOREX_1H01G240100, Horvu_MOREX_2H01G057300, Horvu_MOREX_3H01G718400, Horvu_MOREX_5H01G053900, Horvu_MOREX_1H01G408400, Horvu_MOREX_2H01G184000, Horvu_MOREX_4H01G164300, Horvu_MOREX_7H01G543100, Horvu_MOREX_3H01G535100,
Horvu_MOREX_5H01G716700, Horvu_MOREX_7H01G559100, Horvu_MOREX_3H01G424900, Horvu_MOREX_3H01G062600, Horvu_MOREX_7H01G378400, Horvu_MOREX_1H01G302700, Horvu_MOREX_7H01G630500, Horvu_MOREX_6H01G353100, Horvu_MOREX_7H01G641200, Horvu_MOREX_4H01G018900, Horvu_MOREX_3H01G526900, Horvu_MOREX_7H01G656700, Horvu_MOREX_1H01G017300, Horvu_MOREX_7H01G610100, Horvu_MOREX_1H01G017200, Horvu_MOREX_4H01G071800, Horvu_MOREX_1H01G519200, Horvu_MOREX_3H01G288300, Horvu_MOREX_4H01G315600, Horvu_MOREX_2H01G301300, Horvu_MOREX_5H01G419600, Horvu_MOREX_1H01G557400, Horvu_MOREX_3H01G430100, Horvu_MOREX_3H01G358100, Horvu_MOREX_5H01G681300,
Horvu_MOREX_7H01G560000, Horvu_MOREX_7H01G698800, Horvu_MOREX_7H01G322700, Horvu_MOREX_2H01G409800, Horvu_MOREX_5H01G628500, Horvu_MOREX_5H01G540000, Horvu_MOREX_2H01G326600, Horvu_MOREX_3H01G118500, Horvu_MOREX_1H01G218900, Horvu_MOREX_4H01G460000, Horvu_MOREX_7H01G447300, Horvu_MOREX_7H01G376000, Horvu_MOREX_1H01G272500, Horvu_MOREX_5H01G313300, Horvu_MOREX_7H01G316400, Horvu_MOREX_2H01G057600, Horvu_MOREX_3H01G430900, Horvu_MOREX_5H01G149000, Horvu_MOREX_5H01G477100, Horvu_MOREX_3H01G198300, Horvu_MOREX_5H01G281900, Horvu_MOREX_5H01G053100, Horvu_MOREX_3H01G538600, Horvu_MOREX_1H01G014900, Horvu_MOREX_1H01G221800,
Horvu_MOREX_4H01G325200, Horvu_MOREX_4H01G045700, Horvu_MOREX_7H01G346100, Horvu_MOREX_1H01G336700, Horvu_MOREX_5H01G607300, Horvu_MOREX_1H01G022000, Horvu_MOREX_1H01G461600, Horvu_MOREX_5H01G554900, Horvu_MOREX_3H01G401800, Horvu_MOREX_7H01G538900, Horvu_MOREX_2H01G751100, Horvu_MOREX_6H01G093000, Horvu_MOREX_5H01G308100, Horvu_MOREX_2H01G490600, Horvu_MOREX_4H01G464600, Horvu_MOREX_1H01G492100, Horvu_MOREX_5H01G671500

Target membrane fusion (56):
Horvu_MOREX_3H01G548300, Horvu_MOREX_5H01G607400, Horvu_MOREX_6H01G584600, Horvu_MOREX_5H01G099000, Horvu_MOREX_1H01G544700, Horvu_MOREX_4H01G429300, Horvu_MOREX_7H01G439500, Horvu_MOREX_4H01G505800, Horvu_MOREX_3H01G688400, Horvu_MOREX_2H01G228400, Horvu_MOREX_3H01G684500, Horvu_MOREX_6H01G254300, Horvu_MOREX_2H01G300900, Horvu_MOREX_7H01G358500, Horvu_MOREX_3H01G141300, Horvu_MOREX_3H01G511100, Horvu_MOREX_4H01G133200, Horvu_MOREX_6H01G612200, Horvu_MOREX_2H01G248900, Horvu_MOREX_3H01G290700, Horvu_MOREX_7H01G539400, Horvu_MOREX_2H01G376800, Horvu_MOREX_7H01G497700, Horvu_MOREX_6H01G375500, Horvu_MOREX_7H01G450800,
Horvu_MOREX_2H01G087900, Horvu_MOREX_6H01G194000, Horvu_MOREX_3H01G080400, Horvu_MOREX_6H01G066900, Horvu_MOREX_4H01G012400, Horvu_MOREX_5H01G637400, Horvu_MOREX_5H01G320400, Horvu_MOREX_3H01G232500, Horvu_MOREX_2H01G350400, Horvu_MOREX_2H01G584300, Horvu_MOREX_6H01G415000, Horvu_MOREX_5H01G163000, Horvu_MOREX_4H01G070100, Horvu_MOREX_3H01G395400, Horvu_MOREX_3H01G205500, Horvu_MOREX_5H01G611200, Horvu_MOREX_5H01G004600, Horvu_MOREX_4H01G388100, Horvu_MOREX_2H01G289000, Horvu_MOREX_2H01G179100, Horvu_MOREX_7H01G149500, Horvu_MOREX_7H01G369200, Horvu_MOREX_1H01G513000, Horvu_MOREX_7H01G043800, Horvu_MOREX_6H01G318500,
Horvu_MOREX_7H01G044100, Horvu_MOREX_3H01G710300, Horvu_MOREX_2H01G555600, Horvu_MOREX_6H01G555000, Horvu_MOREX_5H01G376700, Horvu_MOREX_6H01G097100

MapMan bin: Vesicle trafficking > post-Golgi trafficking
Identifier: 22.3
Parent bin: Vesicle trafficking
Child terms with annotated genes: Vesicle trafficking > post-Golgi trafficking > clathrin coated vesicle (CCV) machinery (46); Vesicle trafficking > post-Golgi trafficking > coat protein recruiting (31); Vesicle trafficking > post-Golgi trafficking > vacuolar protein sorting (13); Vesicle trafficking > post-Golgi trafficking > vesicle tethering (117); Vesicle trafficking > post-Golgi trafficking > target membrane fusion (56)
